Fatty acids biosynthesis in Tellurirhabdus rosea U15T

Genome GCF_026278345.1 (Bacteroidota); 15 of 15 orthologous groups present.

- AccA, Acetyl-CoA carboxylase alpha subunit (COG0825; EC 6.4.1.2): ORG26_RS01885 (WP_266366828.1, 317 aa)
- AccB, Biotin carboxyl carrier protein (COG0511): ORG26_RS12515 (WP_266362216.1, 162 aa)
- AccC, Biotin carboxylase (COG0439; EC 6.3.4.14): ORG26_RS04340 (WP_266367303.1, 516 aa), ORG26_RS10685 (WP_266369025.1, 403 aa)
- AccD, Acetyl-CoA carboxylase beta subunit (COG0777; EC 6.4.1.2): ORG26_RS13770 (WP_266362687.1, 280 aa)
- FabD, Malonyl CoA-acyl carrier protein transacylase (COG0331; EC 2.3.1.39): ORG26_RS09770 (WP_266368812.1, 298 aa)
- FabH, 3-oxoacyl-[acyl-carrier-protein] synthase III (COG0332; EC 2.3.1.41;EC 2.3.1.180): ORG26_RS04165 (WP_266367269.1, 333 aa), ORG26_RS09605 (WP_266368760.1, 314 aa), ORG26_RS12525 (WP_266362220.1, 329 aa)
- FabG, 3-oxoacyl-[acyl-carrier-protein] reductase (COG1028; EC 1.1.1.100): ORG26_RS00240 (WP_266366241.1, 249 aa), ORG26_RS01730 (WP_266366797.1, 252 aa), ORG26_RS01840 (WP_266366819.1, 251 aa), ORG26_RS02505 (WP_266366944.1, 248 aa), ORG26_RS02695 (WP_266366980.1, 710 aa), ORG26_RS03465 (WP_266367132.1, 262 aa), ORG26_RS05355 (WP_266367498.1, 262 aa), ORG26_RS05815 (WP_266367586.1, 237 aa), ORG26_RS06040 (WP_266369331.1, 284 aa), ORG26_RS08705 (WP_266368490.1, 259 aa), ORG26_RS09630 (WP_266368770.1, 256 aa), ORG26_RS10085 (WP_266368907.1, 287 aa), ORG26_RS10205 (WP_266368930.1, 262 aa), ORG26_RS11000 (WP_266369123.1, 252 aa), ORG26_RS11205 (WP_266369172.1, 244 aa), ORG26_RS11550 (WP_266369259.1, 253 aa), ORG26_RS13020 (WP_266362391.1, 262 aa), ORG26_RS16925 (WP_266363831.1, 255 aa), ORG26_RS16990 (WP_266363853.1, 266 aa), ORG26_RS18095 (WP_266364249.1, 257 aa), ORG26_RS18245 (WP_266364307.1, 296 aa), ORG26_RS18270 (WP_266364317.1, 294 aa), ORG26_RS18390 (WP_266364358.1, 257 aa), ORG26_RS18420 (WP_266364370.1, 260 aa), ORG26_RS19580 (WP_266364791.1, 264 aa), ORG26_RS21210 (WP_266369453.1, 275 aa), ORG26_RS22035 (WP_266365710.1, 251 aa), ORG26_RS22275 (WP_266365797.1, 247 aa), ORG26_RS22415 (WP_266365847.1, 264 aa), ORG26_RS22965 (WP_266365990.1, 234 aa)
- FabA, 3-hydroxymyristoyl/3-hydroxydecanoyl-[acyl carrier protein] dehydratase (COG0764; EC 4.2.1.59): ORG26_RS19035 (WP_266364596.1, 464 aa)
- FabI, Enoyl-[acyl-carrier-protein] reductase (COG0623; EC 1.3.1.9): ORG26_RS12365 (WP_266362162.1, 274 aa)
- FabB, 3-oxoacyl-[acyl-carrier-protein] synthase (COG0304; EC 2.3.1.41): ORG26_RS14965 (WP_266363103.1, 417 aa)
- PaaJ, Acetyl-CoA acetyltransferase (COG0183; EC 2.3.1.9): ORG26_RS01365 (WP_266366656.1, 391 aa), ORG26_RS13405 (WP_266362541.1, 401 aa), ORG26_RS13485 (WP_266362573.1, 392 aa)
- FadB, 3-hydroxyacyl-CoA dehydrogenase (COG1250; EC 1.1.1.35): ORG26_RS01255 (WP_266366619.1, 298 aa), ORG26_RS13400 (WP_266362539.1, 727 aa), ORG26_RS13495 (WP_266362577.1, 813 aa), ORG26_RS22255 (WP_266365789.1, 323 aa)
- CaiD, Enoyl-CoA hydratase/carnithine racemase (COG1024; EC 4.2.1.17;EC 4.2.1.149): ORG26_RS13400 (WP_266362539.1, 727 aa), ORG26_RS13495 (WP_266362577.1, 813 aa), ORG26_RS13790 (WP_266362695.1, 274 aa), ORG26_RS17785 (WP_266364135.1, 262 aa), ORG26_RS18250 (WP_266364309.1, 273 aa)
- CaiA, Acyl-CoA dehydrogenase (COG1960; EC 1.3.99.-): ORG26_RS00715 (WP_266366400.1, 384 aa), ORG26_RS04040 (WP_266367244.1, 381 aa), ORG26_RS10120 (WP_266368914.1, 395 aa), ORG26_RS11005 (WP_266369125.1, 404 aa), ORG26_RS11215 (WP_266369175.1, 389 aa), ORG26_RS13475 (WP_266362569.1, 604 aa), ORG26_RS17215 (WP_266363934.1, 606 aa)
- AcpP, Acyl carrier protein (COG0236): ORG26_RS13350 (WP_266362521.1, 78 aa), ORG26_RS14970 (WP_234736073.1, 78 aa)
